Organism: Oryza alta
Source: MapMan bin assignment (PLAZA 5.0)

Genes assigned to this bin (2):
- GWHGAZTO089243
- GWHGAZTO073373

MapMan bin: Cellular respiration > oxidative phosphorylation > NADH dehydrogenase complex > non-core modules > beta subcomplex > component NDUFB9
Identifier: 2.4.1.4.2.7
Parent bin: Cellular respiration > oxidative phosphorylation > NADH dehydrogenase complex > non-core modules > beta subcomplex
